Glyoxylate cycle in Saccharomyces cerevisiae RM11-1a

Class: Carbohydrate metabolism. Proteins placed by automatic annotation (unreviewed entries).

Sub-pathway: (S)-malate from isocitrate
Step 2 of 2: malate synthase (EC 2.3.3.9). Genes: SCRG_03251 (B3LNX4), SCRG_05147 (B3LTH8)
  glyoxylate + acetyl-CoA + H2O = (S)-malate + CoA + H(+) [RHEA:18181]
